Organism: Hordeum vulgare
Source: PlantRegMap
Method: promoter scan with the factor's binding motif, no further support

Genes with the motif in their promoter (370):
MLOC_66541, MLOC_44091, MLOC_53267, MLOC_64518, MLOC_79973, MLOC_61045, MLOC_9315, MLOC_14423, MLOC_62333, MLOC_7702, MLOC_6494, MLOC_12094, MLOC_12556, MLOC_81844, MLOC_68443, MLOC_21655, MLOC_9498, MLOC_69946, MLOC_66650, MLOC_10404, MLOC_19181, MLOC_36633, MLOC_15831, MLOC_8179, MLOC_52099,
MLOC_63544, MLOC_57116, MLOC_71615, MLOC_16929, MLOC_13152, MLOC_67517, MLOC_72416, MLOC_52516, MLOC_58736, MLOC_30581, MLOC_57257, MLOC_74972, MLOC_38012, MLOC_68517, MLOC_24191, MLOC_42990, MLOC_13368, MLOC_59529, MLOC_64841, MLOC_1290, MLOC_16295, MLOC_17130, MLOC_13635, MLOC_40529, MLOC_56428,
MLOC_20852, MLOC_14572, MLOC_74100, MLOC_55297, MLOC_6097, MLOC_53996, MLOC_62234, MLOC_8035, MLOC_35821, MLOC_6575, MLOC_5402, MLOC_17642, MLOC_69642, MLOC_39569, MLOC_57650, MLOC_53064, MLOC_30704, MLOC_12125, MLOC_51671, MLOC_67009, MLOC_21599, MLOC_20870, MLOC_67712, MLOC_37656, MLOC_23616,
MLOC_36727, MLOC_58296, MLOC_51517, MLOC_61532, MLOC_62106, MLOC_25275, MLOC_80151, MLOC_54896, MLOC_26558, MLOC_10629, MLOC_18718, MLOC_54788, MLOC_36683, MLOC_53028, MLOC_70552, MLOC_73020, MLOC_25582, MLOC_66120, MLOC_37193, MLOC_9380, MLOC_70308, MLOC_78762, MLOC_68912, MLOC_27937, MLOC_32074,
MLOC_67232, MLOC_11904, MLOC_182, MLOC_56053, MLOC_58302, MLOC_1034, MLOC_77666, MLOC_74704, MLOC_73150, MLOC_60135, MLOC_57281, MLOC_72438, MLOC_16734, MLOC_64730, MLOC_39826, MLOC_60752, MLOC_70967, MLOC_66260, MLOC_11235, MLOC_4747, MLOC_66409, MLOC_13650, MLOC_3872, MLOC_17825, MLOC_7504,
MLOC_44702, MLOC_57884, MLOC_35786, MLOC_21416, MLOC_65975, MLOC_10064, MLOC_61264, MLOC_79477, MLOC_37416, MLOC_55037, MLOC_60429, MLOC_19332, MLOC_14201, MLOC_38470, MLOC_77192, MLOC_21548, MLOC_26505, MLOC_1120, MLOC_21137, MLOC_72875, MLOC_65986, MLOC_69952, MLOC_13818, MLOC_63249, MLOC_56982,
MLOC_64847, MLOC_76652, MLOC_53943, MLOC_21535, MLOC_18529, MLOC_69186, MLOC_72689, MLOC_44596, MLOC_53526, MLOC_57114, MLOC_7491, MLOC_76756, MLOC_55180, MLOC_74167, MLOC_61007, MLOC_53930, MLOC_60006, MLOC_44795, MLOC_36966, MLOC_44676, MLOC_13416, MLOC_2680, MLOC_22198, MLOC_44764, MLOC_10394,
MLOC_36471, MLOC_72170, MLOC_38392, MLOC_81260, MLOC_18929, MLOC_6883, MLOC_39156, MLOC_72096, MLOC_4782, MLOC_61599, MLOC_48736, MLOC_52500, MLOC_467, MLOC_26843, MLOC_39728, MLOC_64063, MLOC_7783, MLOC_5226, MLOC_38288, MLOC_40170, MLOC_68841, MLOC_69281, MLOC_65562, MLOC_54700, MLOC_17089,
MLOC_78955, MLOC_53636, MLOC_34316, MLOC_13546, MLOC_10156, MLOC_58086, MLOC_73859, MLOC_57709, MLOC_18422, MLOC_14078, MLOC_59327, MLOC_4321, MLOC_37390, MLOC_81736, MLOC_67136, MLOC_5944, MLOC_20639, MLOC_38864, MLOC_56800, MLOC_70093, MLOC_1565, MLOC_5618, MLOC_5986, MLOC_7414, MLOC_70397,
MLOC_59149, MLOC_4509, MLOC_58049, MLOC_17462, MLOC_7632, MLOC_77485, MLOC_51713, MLOC_32012, MLOC_65982, MLOC_54059, MLOC_16981, MLOC_54733, MLOC_38451, MLOC_51169, MLOC_78246, MLOC_72674, MLOC_66618, MLOC_29703, MLOC_63014, MLOC_6161, MLOC_73029, MLOC_23132, MLOC_82019, MLOC_70693, MLOC_12900,
MLOC_8298, MLOC_57797, MLOC_9827, MLOC_71846, MLOC_61584, MLOC_74040, MLOC_74277, MLOC_37946, MLOC_71280, MLOC_23656, MLOC_71397, MLOC_22521, MLOC_4529, MLOC_60167, MLOC_17575, MLOC_13713, MLOC_8499, MLOC_66594, MLOC_60775, MLOC_57839, MLOC_15274, MLOC_40495, MLOC_13690, MLOC_3996, MLOC_81375,
MLOC_38370, MLOC_64657, MLOC_60577, MLOC_54925, MLOC_69432, MLOC_69812, MLOC_10930, MLOC_75131, MLOC_78365, MLOC_33809, MLOC_238, MLOC_30125, MLOC_61727, MLOC_76416, MLOC_80651, MLOC_60978, MLOC_72063, MLOC_73000, MLOC_34919, MLOC_62427, MLOC_32229, MLOC_54295, MLOC_78939, MLOC_78938, MLOC_16248,
MLOC_6588, MLOC_67016, MLOC_3707, MLOC_19141, MLOC_14830, MLOC_65080, MLOC_51238, MLOC_3653, MLOC_45833, MLOC_20947, MLOC_10632, MLOC_72334, MLOC_60881, MLOC_33822, MLOC_71534, MLOC_49401, MLOC_12589, MLOC_62565, MLOC_51422, MLOC_10686, MLOC_79305, MLOC_65787, MLOC_62657, MLOC_6154, MLOC_11906,
MLOC_66651, MLOC_63818, MLOC_70023, MLOC_15708, MLOC_52267, MLOC_45572, MLOC_11529, MLOC_50694, MLOC_16731, MLOC_45867, MLOC_63051, MLOC_67899, MLOC_13875, MLOC_73706, MLOC_60041, MLOC_72433, MLOC_59004, MLOC_7947, MLOC_8169, MLOC_73596, MLOC_62785, MLOC_14661, MLOC_72026, MLOC_70392, MLOC_23760,
MLOC_10594, MLOC_37816, MLOC_67235, MLOC_67910, MLOC_5782, MLOC_5642, MLOC_18288, MLOC_55679, MLOC_20296, MLOC_68899, MLOC_4449, MLOC_62330, MLOC_36861, MLOC_68780, MLOC_79572, MLOC_24917, MLOC_2695, MLOC_36487, MLOC_36501, MLOC_53411

Regulon: MLOC_73356 targets
